Carbohydrate metabolism > oxidative pentose phosphate pathway > non-oxidative phase
Avicennia marina, MapMan bin assignment (PLAZA 5.0)

Identifier: 3.9.2
Parent bin: Carbohydrate metabolism > oxidative pentose phosphate pathway
Child terms with annotated genes: Carbohydrate metabolism > oxidative pentose phosphate pathway > non-oxidative phase > ribose 5-phosphate isomerase (2); Carbohydrate metabolism > oxidative pentose phosphate pathway > non-oxidative phase > ribulose-phosphate 3-epimerase (2); Carbohydrate metabolism > oxidative pentose phosphate pathway > non-oxidative phase > transketolase (2); Carbohydrate metabolism > oxidative pentose phosphate pathway > non-oxidative phase > transaldolase (2)

Carbohydrate metabolism > oxidative pentose phosphate pathway > non-oxidative phase > ribose 5-phosphate isomerase (2):
MSTRG.20443, MSTRG.2189

Carbohydrate metabolism > oxidative pentose phosphate pathway > non-oxidative phase > ribulose-phosphate 3-epimerase (2):
MSTRG.3263 MSTRG.3084

Carbohydrate metabolism > oxidative pentose phosphate pathway > non-oxidative phase > transketolase (2):
MSTRG.17175, MSTRG.20740

Carbohydrate metabolism > oxidative pentose phosphate pathway > non-oxidative phase > transaldolase (2):
- MSTRG.449
- MSTRG.8058
